Propanoate degradation in Micrococcus flavus

Class: Organic acid metabolism. Proteins placed by automatic annotation (unreviewed entries).

Member: aconitate hydratase (EC 4.2.1.3). Genes: BJ976_000884 (A0A4Y8X0Z5)
  citrate = D-threo-isocitrate [RHEA:10336]
Member: methylisocitrate lyase (EC 4.1.3.30). Genes: BJ976_000790 (A0A4Y8X1X1)
  (2S,3R)-3-hydroxybutane-1,2,3-tricarboxylate = pyruvate + succinate [RHEA:16809]
Member: 3-isopropylmalate dehydratase (EC 4.2.1.33). Genes: leuC (BJ976_001329, A0A4Y8X4E6)
  (2R,3S)-3-isopropylmalate = (2S)-2-isopropylmalate [RHEA:32287]
